RARA: predicted functional interactions
Reactome functional interaction network. Organism: Homo sapiens.

- RARA has a predicted functional interaction (classifier score) with ARID1A (0.91), FLOT2 (0.91), FOXO1 (0.89), HNRNPU (0.91), MED25 (0.91), NR2E3 (0.91), PPARG (0.89), RARG (0.89), SIRT1 (0.92), SMARCD3 (0.91), SNW1 (0.91), TRIB3 (0.91), TRIM24 (0.91), VCP (0.91).